Tp3g13750 targets
Thellungiella parvula, PlantRegMap

Method: promoter motif matches that lie in conserved elements or pass the FunTFBS conservation filter

Targets with a functional binding site (FunTFBS) (13):
Tp3g00440, Tp1g37280, Tp5g34910, Tp2g21050, Tp7g24200, Tp6g20770, Tp7g17660, Tp2g11270, Tp5g35640, Tp5g06390, Tp6g00550, Tp5g32170, Tp7g04500

Targets with a motif in a conserved element (43):
Tp1g02540 Tp1g09290 Tp1g15580 Tp1g18590 Tp1g21960 Tp1g25280 Tp1g26180 Tp1g27490 Tp2g07620 Tp2g20360 Tp2g27300 Tp3g05590 Tp3g06300 Tp3g07330 Tp3g08760 Tp3g13440 Tp3g15900 Tp4g02610 Tp4g08680 Tp4g15880 Tp4g20030 Tp4g20380 Tp4g24690 Tp5g04250 Tp5g06810
Tp5g10290 Tp5g11070 Tp5g21070 Tp5g26650 Tp5g30090 Tp5g35940 Tp6g12030 Tp6g20460 Tp6g28410 Tp6g30630 Tp6g33980 Tp7g13100 Tp7g22420 Tp7g29650 Tp7g32510 Tp7g32600 Tp7g32610 Tp7g33100
